L-phenylalanine degradation in Nocardioides zhouii

Class: Amino-acid degradation. Proteins placed by automatic annotation (unreviewed entries).

Other members. Genes: fahA (EUA94_02275, A0A4Q2T7J0)
